Organism: Capsicum annuum
Source: MapMan bin assignment (PLAZA 5.0)

NCRP (non-cysteine-rich-peptide) category (56):
CAN.G1710.8, CAN.G93.32, CAN.G184.91, CAN.G107.3, CAN.G199.40, CAN.G625.35, CAN.G1564.1, CAN.G2055.3, CAN.G623.39, CAN.G394.70, CAN.G851.12, CAN.G377.38, CAN.G606.70, CAN.G141.1, CAN.G1084.30, CAN.G1343.2, CAN.G919.7, CAN.G529.60, CAN.G497.50, CAN.G162.45, CAN.G1218.11, CAN.G1801.8, CAN.G497.3, CAN.G710.52, CAN.G1366.20,
CAN.G504.67, CAN.G79.56, CAN.G609.5, CAN.G282.77, CAN.G375.23, CAN.G775.2, CAN.G1239.6, CAN.G900.45, CAN.G1061.8, CAN.G644.31, CAN.G338.1, CAN.G48.44, CAN.G184.24, CAN.G836.69, CAN.G1808.1, CAN.G1544.5, CAN.G790.46, CAN.G1647.7, CAN.G411.50, CAN.G1690.9, CAN.G1343.3, CAN.G1166.19, CAN.G856.5, CAN.G667.4, CAN.G162.23,
CAN.G15.17, CAN.G877.9, CAN.G937.3, CAN.G1183.18, CAN.G419.8, CAN.G1980.2

CRP (cysteine-rich-peptide) category (87):
CAN.G606.25, CAN.G79.28, CAN.G1280.34, CAN.G497.89, CAN.G1481.3, CAN.G476.14, CAN.G4532.1, CAN.G617.1, CAN.G1565.19, CAN.G128.125, CAN.G206.4, CAN.G588.20, CAN.G1081.3, CAN.G181.9, CAN.G1078.8, CAN.G2195.1, CAN.G151.17, CAN.G578.1, CAN.G786.18, CAN.G6.33, CAN.G1014.30, CAN.G486.8, CAN.G479.57, CAN.G1274.1, CAN.G837.17,
CAN.G222.10, CAN.G721.2, CAN.G1025.4, CAN.G370.56, CAN.G767.16, CAN.G1925.5, CAN.G497.91, CAN.G1280.33, CAN.G774.1, CAN.G162.93, CAN.G1054.14, CAN.G407.107, CAN.G1110.46, CAN.G497.46, CAN.G1572.6, CAN.G1191.8, CAN.G213.12, CAN.G162.48, CAN.G5.17, CAN.G12.8, CAN.G916.12, CAN.G339.33, CAN.G869.22, CAN.G185.13, CAN.G623.69,
CAN.G1.60, CAN.G416.45, CAN.G112.17, CAN.G337.87, CAN.G544.2, CAN.G1447.1, CAN.G1323.3, CAN.G581.3, CAN.G209.38, CAN.G905.18, CAN.G162.53, CAN.G665.20, CAN.G497.90, CAN.G157.29, CAN.G869.23, CAN.G162.49, CAN.G853.8, CAN.G438.65, CAN.G1014.28, CAN.G869.21, CAN.G1237.24, CAN.G496.7, CAN.G623.70, CAN.G264.6, CAN.G241.22,
CAN.G248.45, CAN.G1602.7, CAN.G526.1, CAN.G1671.15, CAN.G825.43, CAN.G82.12, CAN.G1143.5, CAN.G1544.9, CAN.G497.88, CAN.G628.4, CAN.G23.9, CAN.G516.7

MapMan bin: Phytohormone action > signalling peptides
Identifier: 11.10
Parent bin: Phytohormone action
Child terms with annotated genes: Phytohormone action > signalling peptides > NCRP (non-cysteine-rich-peptide) category (56); Phytohormone action > signalling peptides > CRP (cysteine-rich-peptide) category (87)
